Organism: Sulfitobacter sediminilitoris. Proteins placed by automatic annotation (unreviewed entries).

Sub-pathway: heme O from protoheme
Step 1 of 1: heme o synthase (EC 2.5.1.141). Genes: ctaB (GV827_12895, A0A6P0CAP6)
  heme b + (2E,6E)-farnesyl diphosphate + H2O = Fe(II)-heme o + diphosphate [RHEA:28070]

Pathway: heme O biosynthesis (porphyrin-containing compound metabolism) in Sulfitobacter sediminilitoris.
